# Citrate cycle (TCA cycle) - Methanomethylovorans hollandica
KEGG pathway mhz00020
Organism: Methanomethylovorans hollandica (Prokaryotes > Archaea > Methanobacteriota > Methanomethylovorans)
The steps and any description are KEGG's general ones. This genome's genes are matched to them by orthology.
Class: Metabolism > Carbohydrate metabolism

The citrate cycle (TCA cycle, Krebs cycle) is an important aerobic pathway for the final steps of the oxidation of carbohydrates and fatty acids. The cycle starts with acetyl-CoA, the activated form of acetate, derived from glycolysis and pyruvate oxidation for carbohydrates and from beta oxidation of fatty acids. The two-carbon acetyl group in acetyl-CoA is transferred to the four-carbon compound of oxaloacetate to form the six-carbon compound of citrate. In a series of reactions two carbons in citrate are oxidized to CO2 and the reaction pathway supplies NADH for use in the oxidative phosphorylation and other metabolic processes. The pathway also supplies important precursor metabolites including 2-oxoglutarate. At the end of the cycle the remaining four-carbon part is transformed back to oxaloacetate. According to the genome sequence data, many organisms seem to lack genes for the full cycle, but contain genes for specific segments.

Citrate cycle, first carbon oxidation, oxaloacetate => 2-oxoglutarate (module M00010, complete in this genome):
Step 1: Oxaloacetate + Acetyl-CoA <=> Citrate. Citrate + CoA <=> Acetyl-CoA + H2O + Oxaloacetate (R00351, EC 2.3.3.1, 2.3.3.3). Catalysed by citrate synthase: Metho_1112; citrate (Re)-synthase: Metho_1936.
Step 2: Citrate <=> Isocitrate. Citrate <=> cis-Aconitate + H2O (R01325, EC 4.2.1.3). Catalysed by aconitate hydratase: Metho_1110. Then: Isocitrate <=> cis-Aconitate + H2O (R01900, EC 4.2.1.3). Catalysed by aconitate hydratase: Metho_1110. Alternatively: Citrate <=> Isocitrate (R01324, EC 4.2.1.3). Catalysed by aconitate hydratase: Metho_1110.
Step 3: Isocitrate <=> 2-Oxoglutarate. Isocitrate + NAD+ <=> 2-Oxoglutarate + CO2 + NADH + H+ (R00709, EC 1.1.1.41). Catalysed by isocitrate dehydrogenase (NAD+): Metho_1937.

Citrate cycle (TCA cycle, Krebs cycle) (module M00009, partly present):
Step 1: Acetyl-CoA + Oxaloacetate <=> Citrate. Reaction R00351 (Metho_1112, Metho_1936), as in step 1 of module M00010.
Step 2: Citrate <=> Isocitrate. Reaction R01325 (Metho_1110), as in step 2 of module M00010. Then: Reaction R01900 (Metho_1110), as in step 2 of module M00010. Alternatively: Reaction R01324 (Metho_1110), as in step 2 of module M00010.
Step 3: Isocitrate <=> 2-Oxoglutarate. Reaction R00709 (Metho_1937), as in step 3 of module M00010.
Step 4: 2-Oxoglutarate + Enzyme N6-(lipoyl)lysine => [Dihydrolipoyllysine-residue succinyltransferase] S-succinyldihydrolipoyllysine. Reaction R00621 then R03316 or R01700. No gene is listed for this step.
Step 5: [Dihydrolipoyllysine-residue succinyltransferase] S-succinyldihydrolipoyllysine <=> Succinyl-CoA + Enzyme N6-(dihydrolipoyl)lysine. Reaction R02570. No gene is listed for this step.
Step 6: Enzyme N6-(dihydrolipoyl)lysine <=> Enzyme N6-(lipoyl)lysine. Reaction R07618. No gene is listed for this step.
* Alternative to steps 4-5: 2-Oxoglutarate <=> Succinyl-CoA. 2 Reduced ferredoxin + Succinyl-CoA + CO2 + 2 H+ <=> 2 Oxidized ferredoxin + 2-Oxoglutarate + CoA (R01197, EC 1.2.7.11, 1.2.7.3). Catalysed by 2-oxoglutarate/2-oxoacid ferredoxin oxidoreductase subunit alpha: Metho_0723; 2-oxoglutarate/2-oxoacid ferredoxin oxidoreductase subunit beta: Metho_0722.
Step 7: Succinyl-CoA <=> Succinate. Reaction R00405 or R00432 or R00727 or R10343. No gene is listed for this step.
Step 8: Succinate <=> Fumarate. Reaction R02164. No gene is listed for this step.
Step 9: Fumarate <=> (S)-Malate. (S)-Malate <=> Fumarate + H2O (R01082, EC 4.2.1.2). Catalysed by fumarate hydratase subunit alpha: Metho_1750; fumarate hydratase subunit beta: Metho_1749.
Step 10: (S)-Malate <=> Oxaloacetate. (S)-Malate + NAD+ <=> Oxaloacetate + NADH + H+ (R00342, EC 1.1.1.37). Catalysed by malate dehydrogenase: Metho_2062.

Further reactions:
* Pyruvate <=> Acetyl-CoA. 2 Reduced ferredoxin + Acetyl-CoA + CO2 + 2 H+ <=> 2 Oxidized ferredoxin + Pyruvate + CoA (R01196, EC 1.2.7.1, 1.2.7.11). Catalysed by pyruvate ferredoxin oxidoreductase alpha subunit: Metho_2440; pyruvate ferredoxin oxidoreductase beta subunit: Metho_2441; pyruvate ferredoxin oxidoreductase delta subunit: Metho_2439; pyruvate ferredoxin oxidoreductase gamma subunit: Metho_2438; 2-oxoglutarate/2-oxoacid ferredoxin oxidoreductase subunit alpha: Metho_0723; 2-oxoglutarate/2-oxoacid ferredoxin oxidoreductase subunit beta: Metho_0722.
* Pyruvate => Oxaloacetate. ATP + Pyruvate + HCO3- <=> ADP + Orthophosphate + Oxaloacetate (R00344, EC 6.4.1.1). Catalysed by pyruvate carboxylase subunit A: Metho_0790; pyruvate carboxylase subunit B: Metho_0789.

Compounds on the reference map, across all species:
Pyruvate; Acetyl-CoA; 2-Oxoglutarate; Oxaloacetate; Succinate; Thiamin diphosphate; Phosphoenolpyruvate; Succinyl-CoA; Fumarate; (S)-Malate; Citrate; Isocitrate; cis-Aconitate; 2-(alpha-Hydroxyethyl)thiamine diphosphate; Oxalosuccinate; 3-Carboxy-1-hydroxypropyl-ThPP; Enzyme N6-(lipoyl)lysine; Enzyme N6-(dihydrolipoyl)lysine; [Dihydrolipoyllysine-residue succinyltransferase] S-succinyldihydrolipoyllysine; [Dihydrolipoyllysine-residue acetyltransferase] S-acetyldihydrolipoyllysine

Modules complete in this genome:
* Citrate cycle, first carbon oxidation, oxaloacetate => 2-oxoglutarate (M00010)
* Pyruvate oxidation, pyruvate => acetyl-CoA (M00307)

Related pathways:
* Glycolysis / Gluconeogenesis; Ascorbate and aldarate metabolism; Fatty acid biosynthesis; Fatty acid degradation; Oxidative phosphorylation; Arginine biosynthesis; Alanine, aspartate and glutamate metabolism; Valine, leucine and isoleucine degradation; Tyrosine metabolism; D-Amino acid metabolism; Glyoxylate and dicarboxylate metabolism
